Pathway: Nitrogen metabolism - Mycobacterium orygis
KEGG pathway mory00910
Organism: Mycobacterium orygis (Prokaryotes > Bacteria > Actinomycetota > Mycobacterium)
The steps and any description are KEGG's general ones. This genome's genes are matched to them by orthology.
Only part of this genome's gene assignments is listed here.
Class: Metabolism > Energy metabolism

The biological process of the nitrogen cycle is a complex interplay among different microorganisms catalyzing different reactions, where nitrogen is found in various oxidation states ranging from +5 in nitrate to -3 in ammonia. The core nitrogen cycle involves four reduction pathways and two oxidation pathways. Nitrogen fixation is the process of reducing atmospheric molecular nitrogen to ammonia, a biologically useful reduced form incorporated into amino acids and other vital compounds. The ability of fixing atmospheric nitrogen by the nitrogenase enzyme complex is present in restricted prokaryotes (diazotrophs). The other reduction pathways are assimilatory nitrate reduction and dissimilatory nitrate reduction both for conversion to ammonia, and denitrification. Denitrification is a respiration in which nitrate or nitrite is reduced as a terminal electron acceptor under low oxygen or anoxic conditions, producing gaseous nitrogen compounds (N2, NO and N2O) to the atmosphere. The two oxidation pathways are nitrification and anaerobic ammonium oxidation (anammox). Nitrification is the oxidation of ammonia (NH3) with oxygen into nitrite followed by the oxidation of nitrite into nitrate. The first step is performed by ammonia-oxidizing microorganisms (e.g., Nitrosomonas and Nitrosococcus) and the second step by nitrite-oxidizing microorganisms (e.g., Nitrobacter). Anammox is a biochemical process of oxidizing ammonium (NH4+) into dinitrogen gas (N2) using nitrite as an electron acceptor. It occurs in the anammoxosome, a membrane bound compartment inside the cytoplasm, of anammox bacteria (e.g., Planctomycetes).

Dissimilatory nitrate reduction, nitrate => ammonia (module M00530, complete in this genome)
(1) Nitrate => Nitrite. Nitrite + Acceptor + H2O <=> Nitrate + Reduced acceptor (R00798, EC 1.7.99.-). Catalysed by nitrate reductase / nitrite oxidoreductase, alpha subunit: MO_001250, narI (MO_001845); nitrate reductase / nitrite oxidoreductase, beta subunit: narH (MO_001251); nitrate reductase gamma subunit: narI (MO_001253). Alternatively: Nitrate + Hydroquinone <=> Nitrite + Quinone + H2O (R09497, EC 1.7.5.1). Catalysed by nitrate reductase / nitrite oxidoreductase, alpha subunit: MO_001250, narI; nitrate reductase / nitrite oxidoreductase, beta subunit: narH; nitrate reductase gamma subunit: narI.
(2) Nitrite => Ammonia. Ammonia + 3 NAD+ + 2 H2O <=> Nitrite + 3 NADH + 3 H+ (R00787, EC 1.7.1.15). Catalysed by nitrite reductase (NADH) large subunit: nirB (MO_000267); nitrite reductase (NADH) small subunit: nirD (MO_000268).

Further reactions
  Ammonia => L-Glutamine. ATP + L-Glutamate + Ammonia <=> ADP + Orthophosphate + L-Glutamine (R00253, EC 6.3.1.2). Catalysed by glutamine synthetase: MO_001976, glnA (MO_002324), MO_002326, MO_002990.
  L-Glutamate <=> Ammonia. L-Glutamate + NAD+ + H2O <=> 2-Oxoglutarate + Ammonia + NADH + H+ (R00243, EC 1.4.1.2). Catalysed by glutamate dehydrogenase: MO_002600.
  L-Glutamate <=> Ammonia. L-Glutamate + NADP+ + H2O <=> 2-Oxoglutarate + Ammonia + NADPH + H+ (R00248, EC 1.4.1.13). Catalysed by glutamate synthase (NADPH) large chain: gltB (MO_004016); glutamate synthase (NADPH) small chain: MO_004015.
  L-Glutamine => L-Glutamate. 2 L-Glutamate + NADP+ <=> L-Glutamine + 2-Oxoglutarate + NADPH + H+ (R00114, EC 1.4.1.13). Catalysed by glutamate synthase (NADPH) large chain: gltB; glutamate synthase (NADPH) small chain: MO_004015.
  CO2 => HCO3-. HCO3- + H+ <=> CO2 + H2O (R10092, EC 4.2.1.1). Catalysed by carbonic anhydrase: canA (MO_001376), MO_003419, canB (MO_003747).

Modules complete in this genome
  Dissimilatory nitrate reduction, nitrate => ammonia (M00530)
